Organism: Microthyrium microscopicum. Proteins placed by automatic annotation (unreviewed entries).

Sub-pathway: (S)-3-hydroxy-3-methylglutaryl-CoA from 3-isovaleryl-CoA
Step 2 of 3: methylcrotonoyl-CoA carboxylase (EC 6.4.1.4). Genes: BT63DRAFT_410878 (A0A6A6URA1)
  3-methylbut-2-enoyl-CoA + hydrogencarbonate + ATP = 3-methyl-(2E)-glutaconyl-CoA + ADP + phosphate + H(+) [RHEA:13589]

Not placed at a step:
Member: propionyl-CoA carboxylase (EC 6.4.1.3). Genes: BT63DRAFT_424285 (A0A6A6UFD6)
  propanoyl-CoA + hydrogencarbonate + ATP = (S)-methylmalonyl-CoA + ADP + phosphate + H(+) [RHEA:23720]
  butanoyl-CoA + hydrogencarbonate + ATP = (2S)-ethylmalonyl-CoA + ADP + phosphate + H(+) [RHEA:59520]

Pathway: L-leucine degradation (amino-acid degradation) in Microthyrium microscopicum.
